Alginate biosynthesis in Salipiger mucosus DSM 16094

Class: Glycan biosynthesis. Proteins placed by automatic annotation (unreviewed entries).

Other members. Genes: Salmuc_00822 (S9QXB2), Salmuc_00819 (S9R225), Salmuc_00821 (S9S735)
